A KEGG organism pathway
Organism: Mycolicibacterium sp. HK-90 (Prokaryotes > Bacteria > Actinomycetota > Mycolicibacterium)
The steps and any description are KEGG's general ones. This genome's genes are matched to them by orthology.

Reactions
  Malonyl-CoA => 6-Methylsalicylate. Acetyl-CoA + 3 Malonyl-CoA + NADPH + H+ <=> 6-Methylsalicylate + 4 CoA + 3 CO2 + NADP+ + H2O (R07253, EC 2.3.1.165). Catalysed by 6-methylsalicylic acid synthase: QU592_19995.

Other genes on the map
  QU592_25680: alpha/beta fold hydrolase [K21159]

This pathway is Biosynthesis of enediyne antibiotics - Mycolicibacterium sp. HK-90.
KEGG pathway myh01059
Class: Metabolism > Metabolism of terpenoids and polyketides

Enediyne natural products are potent antitumor antibiotics produced by a variety of Actinomycetes. Enediyne has a unique structure consisting of three building blocks: aromatic, sugar and enediyne core. The enediyne core contains two acetylenic groups conjugated to a double bond in a 9- or 10-membered ring, and it is synthesized by an iterative type I polyketide synthase and other tailoring proteins. The 10-membered enediyne such as calicheamicin also contains an allylic trisulfide group, which acts as a trigger for diradical formation. This diagram shows the biosynthesis of C-1027, maduropeptin, neocarzinostatin, kedarcidin and calicheamicin. Some aromatic moieties are synthesized via iterative type I polyketide synthases, and others are derived from chorismate and aromatic amino acids such as tyrosine and azatyrosine. Finally, the aromatic and sugar building blocks are attached to the enediyne core by acyltransferases, condensation enzymes and glucosyltransferases.
